Pathway: Riboflavin metabolism - Staphylococcus warneri
KEGG pathway swa00740
Organism: Staphylococcus warneri (Prokaryotes > Bacteria > Bacilli > Staphylococcus)
Derived from the reference map by orthology, which does not show that the pathway is active here.
Class: Metabolism > Metabolism of cofactors and vitamins

Riboflavin biosynthesis, plants and bacteria, GTP => riboflavin/FMN/FAD (module M00125, complete in this genome)
Step 1: GTP => 2,5-Diamino-6-(5-phospho-D-ribosylamino)pyrimidin-4(3H)-one. GTP + 4 H2O <=> Formate + 2,5-Diamino-6-(5-phospho-D-ribosylamino)pyrimidin-4(3H)-one + 2 Orthophosphate (R00425, EC 3.5.4.25). Catalysed by 3,4-dihydroxy 2-butanone 4-phosphate synthase / GTP cyclohydrolase II: A284_04945.
Step 2: 2,5-Diamino-6-(5-phospho-D-ribosylamino)pyrimidin-4(3H)-one => 5-Amino-6-(5'-phosphoribosylamino)uracil. 2,5-Diamino-6-(5-phospho-D-ribosylamino)pyrimidin-4(3H)-one + H2O <=> 5-Amino-6-(5'-phosphoribosylamino)uracil + Ammonia (R03459, EC 3.5.4.26). Catalysed by diaminohydroxyphosphoribosylaminopyrimidine deaminase / 5-amino-6-(5-phosphoribosylamino)uracil reductase: A284_04935.
Step 3: 5-Amino-6-(5'-phosphoribosylamino)uracil => 5-Amino-6-(5'-phospho-D-ribitylamino)uracil. 5-Amino-6-(5'-phospho-D-ribitylamino)uracil + NADP+ <=> 5-Amino-6-(5'-phosphoribosylamino)uracil + NADPH + H+ (R03458, EC 1.1.1.193). Catalysed by diaminohydroxyphosphoribosylaminopyrimidine deaminase / 5-amino-6-(5-phosphoribosylamino)uracil reductase: A284_04935.
Step 4: 5-Amino-6-(5'-phospho-D-ribitylamino)uracil => 5-Amino-6-(1-D-ribitylamino)uracil. 5-Amino-6-(5'-phospho-D-ribitylamino)uracil + H2O <=> 5-Amino-6-(1-D-ribitylamino)uracil + Orthophosphate (R07280, EC 3.1.3.104). Catalysed by 5-amino-6-(5-phospho-D-ribitylamino)uracil phosphatase: A284_08860.
Step 5: New starting compound: D-Ribulose 5-phosphate => L-3,4-Dihydroxybutan-2-one 4-phosphate. D-Ribulose 5-phosphate <=> L-3,4-Dihydroxybutan-2-one 4-phosphate + Formate (R07281, EC 4.1.99.12). Catalysed by 3,4-dihydroxy 2-butanone 4-phosphate synthase / GTP cyclohydrolase II: A284_04945.
Step 6: 5-Amino-6-(1-D-ribitylamino)uracil + L-3,4-Dihydroxybutan-2-one 4-phosphate => 6,7-Dimethyl-8-(D-ribityl)lumazine. 5-Amino-6-(1-D-ribitylamino)uracil + L-3,4-Dihydroxybutan-2-one 4-phosphate <=> 6,7-Dimethyl-8-(D-ribityl)lumazine + 2 H2O + Orthophosphate (R04457, EC 2.5.1.78). Catalysed by 6,7-dimethyl-8-ribityllumazine synthase: ribH (A284_04950).
Step 7: 6,7-Dimethyl-8-(D-ribityl)lumazine => Riboflavin. 2 6,7-Dimethyl-8-(D-ribityl)lumazine <=> Riboflavin + 5-Amino-6-(1-D-ribitylamino)uracil (R00066, EC 2.5.1.9). Catalysed by riboflavin synthase: A284_04940.
Step 8: Riboflavin => FMN. ATP + Riboflavin <=> ADP + FMN (R00549, EC 2.7.1.26). Catalysed by riboflavin kinase / FMN adenylyltransferase: A284_07260.
Step 9: FMN => FAD. ATP + FMN <=> Diphosphate + FAD (R00161, EC 2.7.7.2). Catalysed by riboflavin kinase / FMN adenylyltransferase: A284_07260.

Further reactions
* FMN => Reduced FMN. Reduced FMN + NADP+ <=> FMN + NADPH + H+ (R05706, EC 1.5.1.38). Catalysed by FMN reductase (NADPH): A284_11220.
* Dimethylallyl diphosphate => Dimethylallyl phosphate. Dimethylallyl diphosphate + H2O <=> Dimethylallyl phosphate + Orthophosphate (R12896, EC 3.6.1.-). Catalysed by ADP-ribose diphosphatase: A284_06215.
* Prenol => Dimethylallyl phosphate. Prenol + ATP <=> Dimethylallyl phosphate + ADP (R12897, EC 2.7.1.-). Catalysed by hydroxyethylthiazole kinase: A284_04005.

Modules complete in this genome
* Riboflavin biosynthesis, plants and bacteria, GTP => riboflavin/FMN/FAD (M00125)
